Amino acid metabolism > biosynthesis > glutamate family > glutamate-derived amino acids
Vanilla planifolia, MapMan bin assignment (PLAZA 5.0)

Identifier: 4.1.1.1
Parent bin: Amino acid metabolism > biosynthesis > glutamate family
Child terms with annotated genes: Amino acid metabolism > biosynthesis > glutamate family > glutamate-derived amino acids > ornithine (7); Amino acid metabolism > biosynthesis > glutamate family > glutamate-derived amino acids > arginine (8); Amino acid metabolism > biosynthesis > glutamate family > glutamate-derived amino acids > gamma-aminobutyrate (GABA) (3); Amino acid metabolism > biosynthesis > glutamate family > glutamate-derived amino acids > proline (6)

Amino acid metabolism > biosynthesis > glutamate family > glutamate-derived amino acids > ornithine (7):
HPP92_001489, HPP92_001566, HPP92_001721, HPP92_015163, HPP92_018181, HPP92_018726, HPP92_022465

Amino acid metabolism > biosynthesis > glutamate family > glutamate-derived amino acids > arginine (8):
HPP92_024507, HPP92_024510, HPP92_001058, HPP92_001246, HPP92_005503, HPP92_000284, HPP92_001262, HPP92_001149

Amino acid metabolism > biosynthesis > glutamate family > glutamate-derived amino acids > gamma-aminobutyrate (GABA) (3):
HPP92_026736 HPP92_016180 HPP92_009319

Amino acid metabolism > biosynthesis > glutamate family > glutamate-derived amino acids > proline (6):
- HPP92_001015
- HPP92_003401
- HPP92_003417
- HPP92_003420
- HPP92_003422
- HPP92_014005
